BGIOSGA005966 targets (part 6 of 8)
Oryza sativa Indica Group, PlantRegMap

Method: promoter scan with the factor's binding motif, no further support

Genes with the motif in their promoter, continued:
BGIOSGA024526, BGIOSGA024527, BGIOSGA024534, BGIOSGA024536, BGIOSGA024537, BGIOSGA024543, BGIOSGA024544, BGIOSGA024545, BGIOSGA024546, BGIOSGA024550, BGIOSGA024555, BGIOSGA024557, BGIOSGA024558, BGIOSGA024561, BGIOSGA024564, BGIOSGA024567, BGIOSGA024568, BGIOSGA024572, BGIOSGA024575, BGIOSGA024576, BGIOSGA024577, BGIOSGA024579, BGIOSGA024582, BGIOSGA024583, BGIOSGA024587,
BGIOSGA024591, BGIOSGA024592, BGIOSGA024593, BGIOSGA024606, BGIOSGA024608, BGIOSGA024610, BGIOSGA024613, BGIOSGA024615, BGIOSGA024616, BGIOSGA024618, BGIOSGA024623, BGIOSGA024628, BGIOSGA024634, BGIOSGA024636, BGIOSGA024637, BGIOSGA024639, BGIOSGA024642, BGIOSGA024648, BGIOSGA024652, BGIOSGA024653, BGIOSGA024659, BGIOSGA024663, BGIOSGA024667, BGIOSGA024668, BGIOSGA024669,
BGIOSGA024670, BGIOSGA024671, BGIOSGA024672, BGIOSGA024673, BGIOSGA024674, BGIOSGA024677, BGIOSGA024679, BGIOSGA024681, BGIOSGA024691, BGIOSGA024692, BGIOSGA024696, BGIOSGA024704, BGIOSGA024707, BGIOSGA024709, BGIOSGA024712, BGIOSGA024713, BGIOSGA024714, BGIOSGA024715, BGIOSGA024719, BGIOSGA024720, BGIOSGA024725, BGIOSGA024726, BGIOSGA024727, BGIOSGA024728, BGIOSGA024730,
BGIOSGA024736, BGIOSGA024738, BGIOSGA024739, BGIOSGA024741, BGIOSGA024743, BGIOSGA024745, BGIOSGA024747, BGIOSGA024752, BGIOSGA024754, BGIOSGA024756, BGIOSGA024761, BGIOSGA024762, BGIOSGA024763, BGIOSGA024764, BGIOSGA024765, BGIOSGA024766, BGIOSGA024768, BGIOSGA024769, BGIOSGA024772, BGIOSGA024773, BGIOSGA024774, BGIOSGA024775, BGIOSGA024777, BGIOSGA024778, BGIOSGA024779,
BGIOSGA024780, BGIOSGA024788, BGIOSGA024794, BGIOSGA024796, BGIOSGA024797, BGIOSGA024800, BGIOSGA024802, BGIOSGA024803, BGIOSGA024807, BGIOSGA024808, BGIOSGA024809, BGIOSGA024810, BGIOSGA024811, BGIOSGA024813, BGIOSGA024817, BGIOSGA024820, BGIOSGA024821, BGIOSGA024822, BGIOSGA024826, BGIOSGA024828, BGIOSGA024830, BGIOSGA024831, BGIOSGA024832, BGIOSGA024834, BGIOSGA024835,
BGIOSGA024845, BGIOSGA024850, BGIOSGA024852, BGIOSGA024853, BGIOSGA024855, BGIOSGA024857, BGIOSGA024861, BGIOSGA024862, BGIOSGA024863, BGIOSGA024864, BGIOSGA024865, BGIOSGA024866, BGIOSGA024867, BGIOSGA024873, BGIOSGA024888, BGIOSGA024890, BGIOSGA024892, BGIOSGA024894, BGIOSGA024895, BGIOSGA024896, BGIOSGA024897, BGIOSGA024898, BGIOSGA024899, BGIOSGA024902, BGIOSGA024903,
BGIOSGA024905, BGIOSGA024907, BGIOSGA024909, BGIOSGA024915, BGIOSGA024916, BGIOSGA024929, BGIOSGA024930, BGIOSGA024931, BGIOSGA024933, BGIOSGA024937, BGIOSGA024939, BGIOSGA024940, BGIOSGA024941, BGIOSGA024943, BGIOSGA024944, BGIOSGA024946, BGIOSGA024947, BGIOSGA024949, BGIOSGA024951, BGIOSGA024955, BGIOSGA024956, BGIOSGA024959, BGIOSGA024963, BGIOSGA024975, BGIOSGA024976,
BGIOSGA024978, BGIOSGA024979, BGIOSGA024980, BGIOSGA024983, BGIOSGA024985, BGIOSGA024987, BGIOSGA024988, BGIOSGA024990, BGIOSGA024995, BGIOSGA024996, BGIOSGA024997, BGIOSGA025000, BGIOSGA025005, BGIOSGA025006, BGIOSGA025013, BGIOSGA025015, BGIOSGA025020, BGIOSGA025021, BGIOSGA025023, BGIOSGA025024, BGIOSGA025026, BGIOSGA025027, BGIOSGA025028, BGIOSGA025029, BGIOSGA025030,
BGIOSGA025031, BGIOSGA025037, BGIOSGA025038, BGIOSGA025043, BGIOSGA025045, BGIOSGA025046, BGIOSGA025052, BGIOSGA025053, BGIOSGA025056, BGIOSGA025063, BGIOSGA025064, BGIOSGA025068, BGIOSGA025069, BGIOSGA025070, BGIOSGA025071, BGIOSGA025072, BGIOSGA025073, BGIOSGA025074, BGIOSGA025076, BGIOSGA025079, BGIOSGA025080, BGIOSGA025082, BGIOSGA025084, BGIOSGA025088, BGIOSGA025089,
BGIOSGA025092, BGIOSGA025093, BGIOSGA025094, BGIOSGA025102, BGIOSGA025103, BGIOSGA025105, BGIOSGA025107, BGIOSGA025108, BGIOSGA025110, BGIOSGA025111, BGIOSGA025116, BGIOSGA025118, BGIOSGA025119, BGIOSGA025121, BGIOSGA025124, BGIOSGA025125, BGIOSGA025126, BGIOSGA025127, BGIOSGA025135, BGIOSGA025140, BGIOSGA025143, BGIOSGA025146, BGIOSGA025155, BGIOSGA025159, BGIOSGA025160,
BGIOSGA025163, BGIOSGA025164, BGIOSGA025169, BGIOSGA025170, BGIOSGA025171, BGIOSGA025172, BGIOSGA025173, BGIOSGA025176, BGIOSGA025178, BGIOSGA025179, BGIOSGA025181, BGIOSGA025182, BGIOSGA025183, BGIOSGA025184, BGIOSGA025185, BGIOSGA025188, BGIOSGA025192, BGIOSGA025193, BGIOSGA025194, BGIOSGA025195, BGIOSGA025196, BGIOSGA025197, BGIOSGA025199, BGIOSGA025200, BGIOSGA025201,
BGIOSGA025205, BGIOSGA025207, BGIOSGA025208, BGIOSGA025209, BGIOSGA025210, BGIOSGA025211, BGIOSGA025213, BGIOSGA025217, BGIOSGA025220, BGIOSGA025229, BGIOSGA025230, BGIOSGA025233, BGIOSGA025236, BGIOSGA025237, BGIOSGA025238, BGIOSGA025240, BGIOSGA025241, BGIOSGA025242, BGIOSGA025244, BGIOSGA025247, BGIOSGA025248, BGIOSGA025249, BGIOSGA025250, BGIOSGA025251, BGIOSGA025252,
BGIOSGA025256, BGIOSGA025257, BGIOSGA025258, BGIOSGA025259, BGIOSGA025262, BGIOSGA025263, BGIOSGA025264, BGIOSGA025265, BGIOSGA025266, BGIOSGA025267, BGIOSGA025268, BGIOSGA025269, BGIOSGA025272, BGIOSGA025273, BGIOSGA025281, BGIOSGA025286, BGIOSGA025290, BGIOSGA025291, BGIOSGA025295, BGIOSGA025296, BGIOSGA025298, BGIOSGA025301, BGIOSGA025303, BGIOSGA025304, BGIOSGA025315,
BGIOSGA025317, BGIOSGA025320, BGIOSGA025322, BGIOSGA025323, BGIOSGA025325, BGIOSGA025326, BGIOSGA025328, BGIOSGA025330, BGIOSGA025331, BGIOSGA025334, BGIOSGA025336, BGIOSGA025337, BGIOSGA025338, BGIOSGA025339, BGIOSGA025342, BGIOSGA025343, BGIOSGA025344, BGIOSGA025345, BGIOSGA025347, BGIOSGA025349, BGIOSGA025353, BGIOSGA025354, BGIOSGA025356, BGIOSGA025357, BGIOSGA025358,
BGIOSGA025365, BGIOSGA025369, BGIOSGA025370, BGIOSGA025373, BGIOSGA025377, BGIOSGA025379, BGIOSGA025384, BGIOSGA025386, BGIOSGA025389, BGIOSGA025390, BGIOSGA025392, BGIOSGA025399, BGIOSGA025400, BGIOSGA025404, BGIOSGA025408, BGIOSGA025409, BGIOSGA025410, BGIOSGA025414, BGIOSGA025417, BGIOSGA025418, BGIOSGA025419, BGIOSGA025420, BGIOSGA025422, BGIOSGA025423, BGIOSGA025424,
BGIOSGA025426, BGIOSGA025431, BGIOSGA025432, BGIOSGA025433, BGIOSGA025434, BGIOSGA025435, BGIOSGA025436, BGIOSGA025437, BGIOSGA025439, BGIOSGA025441, BGIOSGA025445, BGIOSGA025446, BGIOSGA025447, BGIOSGA025448, BGIOSGA025451, BGIOSGA025455, BGIOSGA025457, BGIOSGA025459, BGIOSGA025462, BGIOSGA025464, BGIOSGA025466, BGIOSGA025480, BGIOSGA025486, BGIOSGA025489, BGIOSGA025493,
BGIOSGA025496, BGIOSGA025497, BGIOSGA025499, BGIOSGA025508, BGIOSGA025512, BGIOSGA025515, BGIOSGA025517, BGIOSGA025519, BGIOSGA025521, BGIOSGA025529, BGIOSGA025531, BGIOSGA025533, BGIOSGA025536, BGIOSGA025538, BGIOSGA025540, BGIOSGA025545, BGIOSGA025547, BGIOSGA025550, BGIOSGA025556, BGIOSGA025563, BGIOSGA025566, BGIOSGA025567, BGIOSGA025568, BGIOSGA025570, BGIOSGA025571,
BGIOSGA025575, BGIOSGA025576, BGIOSGA025579, BGIOSGA025587, BGIOSGA025588, BGIOSGA025589, BGIOSGA025595, BGIOSGA025596, BGIOSGA025597, BGIOSGA025600, BGIOSGA025601, BGIOSGA025603, BGIOSGA025604, BGIOSGA025609, BGIOSGA025610, BGIOSGA025614, BGIOSGA025622, BGIOSGA025624, BGIOSGA025626, BGIOSGA025636, BGIOSGA025639, BGIOSGA025640, BGIOSGA025653, BGIOSGA025662, BGIOSGA025663,
BGIOSGA025666, BGIOSGA025667, BGIOSGA025668, BGIOSGA025669, BGIOSGA025671, BGIOSGA025672, BGIOSGA025673, BGIOSGA025674, BGIOSGA025676, BGIOSGA025677, BGIOSGA025679, BGIOSGA025680, BGIOSGA025682, BGIOSGA025686, BGIOSGA025687, BGIOSGA025689, BGIOSGA025691, BGIOSGA025694, BGIOSGA025695, BGIOSGA025696, BGIOSGA025701, BGIOSGA025703, BGIOSGA025705, BGIOSGA025708, BGIOSGA025711,
BGIOSGA025713, BGIOSGA025714, BGIOSGA025715, BGIOSGA025716, BGIOSGA025720, BGIOSGA025722, BGIOSGA025724, BGIOSGA025725, BGIOSGA025726, BGIOSGA025727, BGIOSGA025728, BGIOSGA025729, BGIOSGA025731, BGIOSGA025741, BGIOSGA025744, BGIOSGA025747, BGIOSGA025749, BGIOSGA025750, BGIOSGA025751, BGIOSGA025752, BGIOSGA025755, BGIOSGA025756, BGIOSGA025757, BGIOSGA025758, BGIOSGA025759,
BGIOSGA025762, BGIOSGA025765, BGIOSGA025767, BGIOSGA025770, BGIOSGA025771, BGIOSGA025773, BGIOSGA025774, BGIOSGA025775, BGIOSGA025777, BGIOSGA025781, BGIOSGA025786, BGIOSGA025787, BGIOSGA025790, BGIOSGA025792, BGIOSGA025793, BGIOSGA025794, BGIOSGA025798, BGIOSGA025799, BGIOSGA025803, BGIOSGA025804, BGIOSGA025805, BGIOSGA025806, BGIOSGA025807, BGIOSGA025808, BGIOSGA025809,
BGIOSGA025810, BGIOSGA025812, BGIOSGA025814, BGIOSGA025815, BGIOSGA025816, BGIOSGA025823, BGIOSGA025824, BGIOSGA025826, BGIOSGA025834, BGIOSGA025838, BGIOSGA025845, BGIOSGA025849, BGIOSGA025850, BGIOSGA025853, BGIOSGA025856, BGIOSGA025862, BGIOSGA025866, BGIOSGA025868, BGIOSGA025869, BGIOSGA025871, BGIOSGA025873, BGIOSGA025874, BGIOSGA025875, BGIOSGA025876, BGIOSGA025882,
BGIOSGA025884, BGIOSGA025887, BGIOSGA025888, BGIOSGA025891, BGIOSGA025895, BGIOSGA025899, BGIOSGA025904, BGIOSGA025906, BGIOSGA025907, BGIOSGA025909, BGIOSGA025912, BGIOSGA025914, BGIOSGA025915, BGIOSGA025916, BGIOSGA025918, BGIOSGA025920, BGIOSGA025922, BGIOSGA025925, BGIOSGA025928, BGIOSGA025929, BGIOSGA025930, BGIOSGA025931, BGIOSGA025933, BGIOSGA025934, BGIOSGA025935,
BGIOSGA025936, BGIOSGA025944, BGIOSGA025945, BGIOSGA025949, BGIOSGA025951, BGIOSGA025956, BGIOSGA025957, BGIOSGA025960, BGIOSGA025961, BGIOSGA025962, BGIOSGA025965, BGIOSGA025966, BGIOSGA025970, BGIOSGA025971, BGIOSGA025978, BGIOSGA025981, BGIOSGA025983, BGIOSGA025984, BGIOSGA025985, BGIOSGA025987, BGIOSGA025988, BGIOSGA025991, BGIOSGA025995, BGIOSGA025997, BGIOSGA025998,
BGIOSGA026001, BGIOSGA026003, BGIOSGA026004, BGIOSGA026005, BGIOSGA026009, BGIOSGA026013, BGIOSGA026019, BGIOSGA026020, BGIOSGA026023, BGIOSGA026024, BGIOSGA026025, BGIOSGA026026, BGIOSGA026027, BGIOSGA026029, BGIOSGA026030, BGIOSGA026031, BGIOSGA026034, BGIOSGA026036, BGIOSGA026038, BGIOSGA026039, BGIOSGA026041, BGIOSGA026042, BGIOSGA026045, BGIOSGA026047, BGIOSGA026048,
BGIOSGA026051, BGIOSGA026057, BGIOSGA026059, BGIOSGA026064, BGIOSGA026068, BGIOSGA026069, BGIOSGA026072, BGIOSGA026074, BGIOSGA026075, BGIOSGA026076, BGIOSGA026079, BGIOSGA026080, BGIOSGA026082, BGIOSGA026083, BGIOSGA026084, BGIOSGA026085, BGIOSGA026086, BGIOSGA026089, BGIOSGA026095, BGIOSGA026097, BGIOSGA026098, BGIOSGA026100, BGIOSGA026101, BGIOSGA026102, BGIOSGA026104,
BGIOSGA026106, BGIOSGA026107, BGIOSGA026109, BGIOSGA026110, BGIOSGA026111, BGIOSGA026113, BGIOSGA026119, BGIOSGA026120, BGIOSGA026121, BGIOSGA026122, BGIOSGA026126, BGIOSGA026127, BGIOSGA026128, BGIOSGA026129, BGIOSGA026131, BGIOSGA026134, BGIOSGA026135, BGIOSGA026136, BGIOSGA026139, BGIOSGA026142, BGIOSGA026143, BGIOSGA026147, BGIOSGA026149, BGIOSGA026150, BGIOSGA026151,
BGIOSGA026154, BGIOSGA026156, BGIOSGA026158, BGIOSGA026161, BGIOSGA026163, BGIOSGA026165, BGIOSGA026169, BGIOSGA026170, BGIOSGA026171, BGIOSGA026172, BGIOSGA026174, BGIOSGA026175, BGIOSGA026176, BGIOSGA026177, BGIOSGA026178, BGIOSGA026179, BGIOSGA026181, BGIOSGA026182, BGIOSGA026184, BGIOSGA026185, BGIOSGA026186, BGIOSGA026188, BGIOSGA026189, BGIOSGA026190, BGIOSGA026193,
BGIOSGA026196, BGIOSGA026197, BGIOSGA026198, BGIOSGA026199, BGIOSGA026200, BGIOSGA026202, BGIOSGA026203, BGIOSGA026204, BGIOSGA026205, BGIOSGA026208, BGIOSGA026209, BGIOSGA026210, BGIOSGA026211, BGIOSGA026212, BGIOSGA026214, BGIOSGA026217, BGIOSGA026219, BGIOSGA026221, BGIOSGA026223, BGIOSGA026224, BGIOSGA026228, BGIOSGA026231, BGIOSGA026232, BGIOSGA026236, BGIOSGA026238,
BGIOSGA026239, BGIOSGA026240, BGIOSGA026241, BGIOSGA026242, BGIOSGA026243, BGIOSGA026244, BGIOSGA026248, BGIOSGA026249, BGIOSGA026253, BGIOSGA026254, BGIOSGA026257, BGIOSGA026259, BGIOSGA026261, BGIOSGA026262, BGIOSGA026267, BGIOSGA026269, BGIOSGA026271, BGIOSGA026274, BGIOSGA026279, BGIOSGA026282, BGIOSGA026285, BGIOSGA026286, BGIOSGA026291, BGIOSGA026295, BGIOSGA026299,
BGIOSGA026301, BGIOSGA026302, BGIOSGA026305, BGIOSGA026306, BGIOSGA026310, BGIOSGA026311, BGIOSGA026312, BGIOSGA026314, BGIOSGA026315, BGIOSGA026316, BGIOSGA026317, BGIOSGA026321, BGIOSGA026324, BGIOSGA026325, BGIOSGA026326, BGIOSGA026327, BGIOSGA026342, BGIOSGA026347, BGIOSGA026350, BGIOSGA026354, BGIOSGA026355, BGIOSGA026357, BGIOSGA026358, BGIOSGA026361, BGIOSGA026363,
BGIOSGA026368, BGIOSGA026372, BGIOSGA026374, BGIOSGA026376, BGIOSGA026380, BGIOSGA026382, BGIOSGA026385, BGIOSGA026386, BGIOSGA026388, BGIOSGA026392, BGIOSGA026393, BGIOSGA026397, BGIOSGA026399, BGIOSGA026400, BGIOSGA026402, BGIOSGA026404, BGIOSGA026406, BGIOSGA026407, BGIOSGA026409, BGIOSGA026410, BGIOSGA026413, BGIOSGA026416, BGIOSGA026419, BGIOSGA026422, BGIOSGA026427,
BGIOSGA026430, BGIOSGA026431, BGIOSGA026434, BGIOSGA026438, BGIOSGA026441, BGIOSGA026442, BGIOSGA026443, BGIOSGA026445, BGIOSGA026446, BGIOSGA026447, BGIOSGA026448, BGIOSGA026459, BGIOSGA026463, BGIOSGA026466, BGIOSGA026470, BGIOSGA026471, BGIOSGA026477, BGIOSGA026480, BGIOSGA026484, BGIOSGA026485, BGIOSGA026489, BGIOSGA026490, BGIOSGA026493, BGIOSGA026501, BGIOSGA026505,
BGIOSGA026506, BGIOSGA026508, BGIOSGA026509, BGIOSGA026511, BGIOSGA026523, BGIOSGA026525, BGIOSGA026527, BGIOSGA026532, BGIOSGA026533, BGIOSGA026537, BGIOSGA026538, BGIOSGA026540, BGIOSGA026541, BGIOSGA026544, BGIOSGA026545, BGIOSGA026546, BGIOSGA026547, BGIOSGA026548, BGIOSGA026550, BGIOSGA026552, BGIOSGA026560, BGIOSGA026564, BGIOSGA026565, BGIOSGA026566, BGIOSGA026567,
BGIOSGA026568, BGIOSGA026574, BGIOSGA026575, BGIOSGA026578, BGIOSGA026579, BGIOSGA026580, BGIOSGA026584, BGIOSGA026585, BGIOSGA026587, BGIOSGA026588, BGIOSGA026590, BGIOSGA026592, BGIOSGA026593, BGIOSGA026594, BGIOSGA026600, BGIOSGA026601, BGIOSGA026602, BGIOSGA026603, BGIOSGA026606, BGIOSGA026609, BGIOSGA026611, BGIOSGA026612, BGIOSGA026615, BGIOSGA026617, BGIOSGA026618,
BGIOSGA026619, BGIOSGA026623, BGIOSGA026624, BGIOSGA026625, BGIOSGA026629, BGIOSGA026639, BGIOSGA026643, BGIOSGA026647, BGIOSGA026648, BGIOSGA026652, BGIOSGA026653, BGIOSGA026656, BGIOSGA026657, BGIOSGA026661, BGIOSGA026664, BGIOSGA026665, BGIOSGA026667, BGIOSGA026668, BGIOSGA026669, BGIOSGA026671, BGIOSGA026672, BGIOSGA026673, BGIOSGA026674, BGIOSGA026675, BGIOSGA026677,
BGIOSGA026681, BGIOSGA026686, BGIOSGA026687, BGIOSGA026688, BGIOSGA026689, BGIOSGA026691, BGIOSGA026695, BGIOSGA026696, BGIOSGA026697, BGIOSGA026698, BGIOSGA026705, BGIOSGA026712, BGIOSGA026713, BGIOSGA026716, BGIOSGA026718, BGIOSGA026720, BGIOSGA026727, BGIOSGA026728, BGIOSGA026730, BGIOSGA026731, BGIOSGA026733, BGIOSGA026739, BGIOSGA026740, BGIOSGA026742, BGIOSGA026745,
BGIOSGA026746, BGIOSGA026749, BGIOSGA026754, BGIOSGA026755, BGIOSGA026757, BGIOSGA026762, BGIOSGA026763, BGIOSGA026764, BGIOSGA026766, BGIOSGA026770, BGIOSGA026771, BGIOSGA026773, BGIOSGA026775, BGIOSGA026776, BGIOSGA026779, BGIOSGA026782, BGIOSGA026785, BGIOSGA026787, BGIOSGA026790, BGIOSGA026793, BGIOSGA026795, BGIOSGA026796, BGIOSGA026801, BGIOSGA026802, BGIOSGA026803,
BGIOSGA026804, BGIOSGA026805, BGIOSGA026806, BGIOSGA026807, BGIOSGA026808, BGIOSGA026809, BGIOSGA026816, BGIOSGA026817, BGIOSGA026818, BGIOSGA026824, BGIOSGA026825, BGIOSGA026826, BGIOSGA026827, BGIOSGA026829, BGIOSGA026834, BGIOSGA026836, BGIOSGA026842, BGIOSGA026844, BGIOSGA026847, BGIOSGA026850, BGIOSGA026853, BGIOSGA026859, BGIOSGA026860, BGIOSGA026861, BGIOSGA026862,
BGIOSGA026863, BGIOSGA026864, BGIOSGA026865, BGIOSGA026866, BGIOSGA026870, BGIOSGA026871, BGIOSGA026872, BGIOSGA026879, BGIOSGA026881, BGIOSGA026882, BGIOSGA026884, BGIOSGA026885, BGIOSGA026887, BGIOSGA026890, BGIOSGA026895, BGIOSGA026897, BGIOSGA026899, BGIOSGA026900, BGIOSGA026901, BGIOSGA026903, BGIOSGA026917, BGIOSGA026919, BGIOSGA026921, BGIOSGA026923, BGIOSGA026924,
BGIOSGA026925, BGIOSGA026926, BGIOSGA026927, BGIOSGA026928, BGIOSGA026930, BGIOSGA026931, BGIOSGA026933, BGIOSGA026936, BGIOSGA026937, BGIOSGA026938, BGIOSGA026941, BGIOSGA026943, BGIOSGA026946, BGIOSGA026950, BGIOSGA026951, BGIOSGA026953, BGIOSGA026954, BGIOSGA026955, BGIOSGA026956, BGIOSGA026958, BGIOSGA026959, BGIOSGA026960, BGIOSGA026961, BGIOSGA026962, BGIOSGA026963,
BGIOSGA026964, BGIOSGA026966, BGIOSGA026968, BGIOSGA026971, BGIOSGA026972, BGIOSGA026973, BGIOSGA026979, BGIOSGA026980, BGIOSGA026981, BGIOSGA026988, BGIOSGA026993, BGIOSGA027001, BGIOSGA027003, BGIOSGA027005, BGIOSGA027006, BGIOSGA027007, BGIOSGA027008, BGIOSGA027009, BGIOSGA027010, BGIOSGA027011, BGIOSGA027015, BGIOSGA027019, BGIOSGA027021, BGIOSGA027025, BGIOSGA027029,
BGIOSGA027030, BGIOSGA027031, BGIOSGA027032, BGIOSGA027034, BGIOSGA027036, BGIOSGA027037, BGIOSGA027039, BGIOSGA027042, BGIOSGA027043, BGIOSGA027044, BGIOSGA027046, BGIOSGA027050, BGIOSGA027051, BGIOSGA027052, BGIOSGA027055, BGIOSGA027056, BGIOSGA027057, BGIOSGA027058, BGIOSGA027059, BGIOSGA027060, BGIOSGA027061, BGIOSGA027067, BGIOSGA027076, BGIOSGA027077, BGIOSGA027080,
BGIOSGA027086, BGIOSGA027091, BGIOSGA027092, BGIOSGA027095, BGIOSGA027103, BGIOSGA027104, BGIOSGA027105, BGIOSGA027106, BGIOSGA027107, BGIOSGA027115, BGIOSGA027126, BGIOSGA027132, BGIOSGA027136, BGIOSGA027143, BGIOSGA027144, BGIOSGA027147, BGIOSGA027148, BGIOSGA027150, BGIOSGA027151, BGIOSGA027155, BGIOSGA027162, BGIOSGA027169, BGIOSGA027170, BGIOSGA027171, BGIOSGA027180,
BGIOSGA027182, BGIOSGA027184, BGIOSGA027185, BGIOSGA027188, BGIOSGA027191, BGIOSGA027192, BGIOSGA027197, BGIOSGA027198, BGIOSGA027200, BGIOSGA027209, BGIOSGA027211, BGIOSGA027216, BGIOSGA027219, BGIOSGA027221, BGIOSGA027224, BGIOSGA027226, BGIOSGA027233, BGIOSGA027234, BGIOSGA027238, BGIOSGA027241, BGIOSGA027245, BGIOSGA027247, BGIOSGA027252, BGIOSGA027253, BGIOSGA027254,
BGIOSGA027257, BGIOSGA027260, BGIOSGA027266, BGIOSGA027268, BGIOSGA027269, BGIOSGA027270, BGIOSGA027272, BGIOSGA027273, BGIOSGA027274, BGIOSGA027278, BGIOSGA027280, BGIOSGA027282, BGIOSGA027285, BGIOSGA027299, BGIOSGA027300, BGIOSGA027301, BGIOSGA027302, BGIOSGA027304, BGIOSGA027305, BGIOSGA027306, BGIOSGA027307, BGIOSGA027308, BGIOSGA027311, BGIOSGA027313, BGIOSGA027314,
BGIOSGA027315, BGIOSGA027319, BGIOSGA027321, BGIOSGA027326, BGIOSGA027328, BGIOSGA027336, BGIOSGA027341, BGIOSGA027343, BGIOSGA027347, BGIOSGA027354, BGIOSGA027355, BGIOSGA027356, BGIOSGA027357, BGIOSGA027358, BGIOSGA027359, BGIOSGA027360, BGIOSGA027361, BGIOSGA027365, BGIOSGA027374, BGIOSGA027380, BGIOSGA027381, BGIOSGA027382, BGIOSGA027383, BGIOSGA027384, BGIOSGA027387,
BGIOSGA027389, BGIOSGA027392, BGIOSGA027394, BGIOSGA027396, BGIOSGA027398, BGIOSGA027399, BGIOSGA027400, BGIOSGA027403, BGIOSGA027404, BGIOSGA027414, BGIOSGA027417, BGIOSGA027422, BGIOSGA027423, BGIOSGA027424, BGIOSGA027425, BGIOSGA027427, BGIOSGA027428, BGIOSGA027432, BGIOSGA027435, BGIOSGA027439, BGIOSGA027440, BGIOSGA027457, BGIOSGA027459, BGIOSGA027460, BGIOSGA027463,
BGIOSGA027467, BGIOSGA027470, BGIOSGA027471, BGIOSGA027475, BGIOSGA027477, BGIOSGA027479, BGIOSGA027484, BGIOSGA027488, BGIOSGA027490, BGIOSGA027496, BGIOSGA027497, BGIOSGA027499, BGIOSGA027506, BGIOSGA027512, BGIOSGA027515, BGIOSGA027516, BGIOSGA027520, BGIOSGA027522, BGIOSGA027523, BGIOSGA027524, BGIOSGA027527, BGIOSGA027530, BGIOSGA027533, BGIOSGA027539, BGIOSGA027543,
BGIOSGA027546, BGIOSGA027549, BGIOSGA027550, BGIOSGA027551, BGIOSGA027552, BGIOSGA027553, BGIOSGA027558, BGIOSGA027561, BGIOSGA027564, BGIOSGA027565, BGIOSGA027566, BGIOSGA027567, BGIOSGA027568, BGIOSGA027569, BGIOSGA027571, BGIOSGA027573, BGIOSGA027574, BGIOSGA027575, BGIOSGA027576, BGIOSGA027578, BGIOSGA027580, BGIOSGA027589, BGIOSGA027591, BGIOSGA027593, BGIOSGA027594,
BGIOSGA027595, BGIOSGA027599, BGIOSGA027601, BGIOSGA027604, BGIOSGA027606, BGIOSGA027609, BGIOSGA027612, BGIOSGA027614, BGIOSGA027615, BGIOSGA027618, BGIOSGA027620, BGIOSGA027624, BGIOSGA027625, BGIOSGA027628, BGIOSGA027633, BGIOSGA027634, BGIOSGA027635, BGIOSGA027636, BGIOSGA027638, BGIOSGA027639, BGIOSGA027640, BGIOSGA027641, BGIOSGA027646, BGIOSGA027647, BGIOSGA027649,
BGIOSGA027650, BGIOSGA027651, BGIOSGA027658, BGIOSGA027666, BGIOSGA027667, BGIOSGA027668, BGIOSGA027669, BGIOSGA027672, BGIOSGA027675, BGIOSGA027678, BGIOSGA027681, BGIOSGA027685, BGIOSGA027687, BGIOSGA027688, BGIOSGA027691, BGIOSGA027692, BGIOSGA027695, BGIOSGA027697, BGIOSGA027698, BGIOSGA027700, BGIOSGA027708, BGIOSGA027712, BGIOSGA027713, BGIOSGA027715, BGIOSGA027716,
BGIOSGA027717, BGIOSGA027719, BGIOSGA027730, BGIOSGA027732, BGIOSGA027735, BGIOSGA027740, BGIOSGA027741, BGIOSGA027742, BGIOSGA027743, BGIOSGA027748, BGIOSGA027749, BGIOSGA027750, BGIOSGA027751, BGIOSGA027752, BGIOSGA027753, BGIOSGA027758, BGIOSGA027759, BGIOSGA027760, BGIOSGA027761, BGIOSGA027763, BGIOSGA027765, BGIOSGA027767, BGIOSGA027772, BGIOSGA027773, BGIOSGA027774,
BGIOSGA027775, BGIOSGA027777, BGIOSGA027779, BGIOSGA027780, BGIOSGA027783, BGIOSGA027788, BGIOSGA027797, BGIOSGA027798, BGIOSGA027799, BGIOSGA027802, BGIOSGA027803, BGIOSGA027808, BGIOSGA027811, BGIOSGA027812, BGIOSGA027817, BGIOSGA027818, BGIOSGA027824, BGIOSGA027825, BGIOSGA027829, BGIOSGA027831, BGIOSGA027838, BGIOSGA027849, BGIOSGA027851, BGIOSGA027853, BGIOSGA027854,
BGIOSGA027855, BGIOSGA027856, BGIOSGA027857, BGIOSGA027860, BGIOSGA027861, BGIOSGA027862, BGIOSGA027864, BGIOSGA027866, BGIOSGA027868, BGIOSGA027875, BGIOSGA027877, BGIOSGA027878, BGIOSGA027879, BGIOSGA027881, BGIOSGA027883, BGIOSGA027885, BGIOSGA027890, BGIOSGA027895, BGIOSGA027897, BGIOSGA027898, BGIOSGA027899, BGIOSGA027900, BGIOSGA027901, BGIOSGA027905, BGIOSGA027906,
BGIOSGA027907, BGIOSGA027912, BGIOSGA027917, BGIOSGA027920, BGIOSGA027921, BGIOSGA027925, BGIOSGA027926, BGIOSGA027927, BGIOSGA027928, BGIOSGA027929, BGIOSGA027931, BGIOSGA027932, BGIOSGA027934, BGIOSGA027936, BGIOSGA027940, BGIOSGA027941, BGIOSGA027944, BGIOSGA027945, BGIOSGA027949, BGIOSGA027953, BGIOSGA027954, BGIOSGA027957, BGIOSGA027958, BGIOSGA027959, BGIOSGA027961,
BGIOSGA027962, BGIOSGA027963, BGIOSGA027964, BGIOSGA027968, BGIOSGA027969, BGIOSGA027970, BGIOSGA027971, BGIOSGA027972, BGIOSGA027973, BGIOSGA027974, BGIOSGA027978, BGIOSGA027985, BGIOSGA027986, BGIOSGA027987, BGIOSGA027990, BGIOSGA027991, BGIOSGA027992, BGIOSGA027993, BGIOSGA027994, BGIOSGA027999, BGIOSGA028001, BGIOSGA028004, BGIOSGA028006, BGIOSGA028008, BGIOSGA028017,
BGIOSGA028018, BGIOSGA028021, BGIOSGA028022, BGIOSGA028025, BGIOSGA028031, BGIOSGA028034, BGIOSGA028036, BGIOSGA028039, BGIOSGA028041, BGIOSGA028043, BGIOSGA028049, BGIOSGA028051, BGIOSGA028053, BGIOSGA028054, BGIOSGA028055, BGIOSGA028064, BGIOSGA028066, BGIOSGA028068, BGIOSGA028071, BGIOSGA028075, BGIOSGA028076, BGIOSGA028078, BGIOSGA028081, BGIOSGA028086, BGIOSGA028087,
BGIOSGA028088, BGIOSGA028089, BGIOSGA028090, BGIOSGA028091, BGIOSGA028092, BGIOSGA028096, BGIOSGA028098, BGIOSGA028101, BGIOSGA028121, BGIOSGA028125, BGIOSGA028130, BGIOSGA028132, BGIOSGA028140, BGIOSGA028141, BGIOSGA028142, BGIOSGA028143, BGIOSGA028146, BGIOSGA028152, BGIOSGA028155, BGIOSGA028157, BGIOSGA028162, BGIOSGA028168, BGIOSGA028174, BGIOSGA028175, BGIOSGA028178,
BGIOSGA028179, BGIOSGA028180, BGIOSGA028183, BGIOSGA028189, BGIOSGA028197, BGIOSGA028199, BGIOSGA028210, BGIOSGA028211, BGIOSGA028215, BGIOSGA028216, BGIOSGA028222, BGIOSGA028223, BGIOSGA028224, BGIOSGA028226, BGIOSGA028227, BGIOSGA028239, BGIOSGA028240, BGIOSGA028243, BGIOSGA028246, BGIOSGA028249, BGIOSGA028250, BGIOSGA028252, BGIOSGA028257, BGIOSGA028259, BGIOSGA028260,
BGIOSGA028263, BGIOSGA028267, BGIOSGA028268, BGIOSGA028274, BGIOSGA028276, BGIOSGA028277, BGIOSGA028278, BGIOSGA028279, BGIOSGA028281, BGIOSGA028285, BGIOSGA028295, BGIOSGA028297, BGIOSGA028299, BGIOSGA028300, BGIOSGA028304, BGIOSGA028305, BGIOSGA028306, BGIOSGA028310, BGIOSGA028311, BGIOSGA028313, BGIOSGA028316, BGIOSGA028318, BGIOSGA028323, BGIOSGA028328, BGIOSGA028330,
BGIOSGA028331, BGIOSGA028333, BGIOSGA028336, BGIOSGA028338, BGIOSGA028343, BGIOSGA028344, BGIOSGA028346, BGIOSGA028352, BGIOSGA028353, BGIOSGA028359, BGIOSGA028362, BGIOSGA028364, BGIOSGA028365, BGIOSGA028372, BGIOSGA028375, BGIOSGA028376, BGIOSGA028377, BGIOSGA028387, BGIOSGA028388, BGIOSGA028391, BGIOSGA028395, BGIOSGA028400, BGIOSGA028404, BGIOSGA028414, BGIOSGA028415,
BGIOSGA028416, BGIOSGA028417, BGIOSGA028424, BGIOSGA028428, BGIOSGA028429, BGIOSGA028432, BGIOSGA028434, BGIOSGA028436, BGIOSGA028439, BGIOSGA028440, BGIOSGA028442, BGIOSGA028444, BGIOSGA028446, BGIOSGA028447, BGIOSGA028450, BGIOSGA028454, BGIOSGA028455, BGIOSGA028456, BGIOSGA028459, BGIOSGA028460, BGIOSGA028462, BGIOSGA028463, BGIOSGA028464, BGIOSGA028467, BGIOSGA028470,
BGIOSGA028474, BGIOSGA028475, BGIOSGA028479, BGIOSGA028483, BGIOSGA028485, BGIOSGA028486, BGIOSGA028487, BGIOSGA028488, BGIOSGA028493, BGIOSGA028494, BGIOSGA028495, BGIOSGA028496, BGIOSGA028498, BGIOSGA028502, BGIOSGA028503, BGIOSGA028504, BGIOSGA028506, BGIOSGA028507, BGIOSGA028509, BGIOSGA028510, BGIOSGA028512, BGIOSGA028514, BGIOSGA028527, BGIOSGA028530, BGIOSGA028531,
BGIOSGA028538, BGIOSGA028543, BGIOSGA028546, BGIOSGA028550, BGIOSGA028551, BGIOSGA028552, BGIOSGA028553, BGIOSGA028557, BGIOSGA028558, BGIOSGA028559, BGIOSGA028566, BGIOSGA028567, BGIOSGA028568, BGIOSGA028571, BGIOSGA028572, BGIOSGA028576, BGIOSGA028579, BGIOSGA028580, BGIOSGA028581, BGIOSGA028582, BGIOSGA028584, BGIOSGA028585, BGIOSGA028590, BGIOSGA028592, BGIOSGA028594,
BGIOSGA028596, BGIOSGA028598, BGIOSGA028601, BGIOSGA028602, BGIOSGA028603, BGIOSGA028604, BGIOSGA028607, BGIOSGA028610, BGIOSGA028611, BGIOSGA028613, BGIOSGA028617, BGIOSGA028621, BGIOSGA028630, BGIOSGA028631, BGIOSGA028632, BGIOSGA028635, BGIOSGA028637, BGIOSGA028641, BGIOSGA028644, BGIOSGA028645, BGIOSGA028653, BGIOSGA028656, BGIOSGA028661, BGIOSGA028665, BGIOSGA028666,
BGIOSGA028672, BGIOSGA028673, BGIOSGA028674, BGIOSGA028675, BGIOSGA028676, BGIOSGA028677, BGIOSGA028678, BGIOSGA028679, BGIOSGA028680, BGIOSGA028681, BGIOSGA028682, BGIOSGA028687, BGIOSGA028688, BGIOSGA028689, BGIOSGA028691, BGIOSGA028693, BGIOSGA028695, BGIOSGA028701, BGIOSGA028702, BGIOSGA028704, BGIOSGA028706, BGIOSGA028708, BGIOSGA028709, BGIOSGA028711, BGIOSGA028712,
BGIOSGA028713, BGIOSGA028715, BGIOSGA028717, BGIOSGA028720, BGIOSGA028721, BGIOSGA028722, BGIOSGA028723, BGIOSGA028724, BGIOSGA028725, BGIOSGA028726, BGIOSGA028727, BGIOSGA028731, BGIOSGA028734, BGIOSGA028736, BGIOSGA028737, BGIOSGA028738, BGIOSGA028739, BGIOSGA028740, BGIOSGA028743, BGIOSGA028744, BGIOSGA028746, BGIOSGA028749, BGIOSGA028751, BGIOSGA028752, BGIOSGA028755,
BGIOSGA028758, BGIOSGA028759, BGIOSGA028761, BGIOSGA028768, BGIOSGA028769, BGIOSGA028770, BGIOSGA028772, BGIOSGA028773, BGIOSGA028775, BGIOSGA028778, BGIOSGA028781, BGIOSGA028784, BGIOSGA028786, BGIOSGA028787, BGIOSGA028789, BGIOSGA028796, BGIOSGA028802, BGIOSGA028804, BGIOSGA028805, BGIOSGA028806, BGIOSGA028807, BGIOSGA028810, BGIOSGA028817, BGIOSGA028822, BGIOSGA028825,
BGIOSGA028826, BGIOSGA028827, BGIOSGA028831, BGIOSGA028833, BGIOSGA028838, BGIOSGA028845, BGIOSGA028846, BGIOSGA028849, BGIOSGA028854, BGIOSGA028855, BGIOSGA028857, BGIOSGA028859, BGIOSGA028860, BGIOSGA028862, BGIOSGA028864, BGIOSGA028865, BGIOSGA028866, BGIOSGA028867, BGIOSGA028868, BGIOSGA028873, BGIOSGA028874, BGIOSGA028875, BGIOSGA028878, BGIOSGA028880, BGIOSGA028885,
BGIOSGA028888, BGIOSGA028889, BGIOSGA028891, BGIOSGA028894, BGIOSGA028900, BGIOSGA028906, BGIOSGA028909, BGIOSGA028912, BGIOSGA028914, BGIOSGA028915, BGIOSGA028917, BGIOSGA028918, BGIOSGA028920, BGIOSGA028923, BGIOSGA028931, BGIOSGA028933, BGIOSGA028935, BGIOSGA028937, BGIOSGA028941, BGIOSGA028947, BGIOSGA028950, BGIOSGA028951, BGIOSGA028952, BGIOSGA028954, BGIOSGA028957,
BGIOSGA028962, BGIOSGA028968, BGIOSGA028970, BGIOSGA028971, BGIOSGA028976, BGIOSGA028978, BGIOSGA028979, BGIOSGA028980, BGIOSGA028981, BGIOSGA028983, BGIOSGA028984, BGIOSGA028985, BGIOSGA028986, BGIOSGA028988, BGIOSGA028989, BGIOSGA028990, BGIOSGA028991, BGIOSGA028992, BGIOSGA028994, BGIOSGA028996, BGIOSGA028997, BGIOSGA029001, BGIOSGA029003, BGIOSGA029004, BGIOSGA029006,
BGIOSGA029013, BGIOSGA029014, BGIOSGA029016, BGIOSGA029019, BGIOSGA029020, BGIOSGA029024, BGIOSGA029026, BGIOSGA029027, BGIOSGA029029, BGIOSGA029031, BGIOSGA029034, BGIOSGA029039, BGIOSGA029040, BGIOSGA029043, BGIOSGA029047, BGIOSGA029048, BGIOSGA029050, BGIOSGA029051, BGIOSGA029055, BGIOSGA029058, BGIOSGA029062, BGIOSGA029063, BGIOSGA029064, BGIOSGA029066, BGIOSGA029068,
BGIOSGA029072, BGIOSGA029074, BGIOSGA029076, BGIOSGA029078, BGIOSGA029079, BGIOSGA029081, BGIOSGA029082, BGIOSGA029086, BGIOSGA029087, BGIOSGA029091, BGIOSGA029092, BGIOSGA029094, BGIOSGA029096, BGIOSGA029099, BGIOSGA029101, BGIOSGA029107, BGIOSGA029109, BGIOSGA029110, BGIOSGA029111, BGIOSGA029112, BGIOSGA029113, BGIOSGA029114, BGIOSGA029115, BGIOSGA029118, BGIOSGA029120,
BGIOSGA029121, BGIOSGA029122, BGIOSGA029125, BGIOSGA029128, BGIOSGA029130, BGIOSGA029132, BGIOSGA029133, BGIOSGA029134, BGIOSGA029135, BGIOSGA029136, BGIOSGA029161, BGIOSGA029168, BGIOSGA029169, BGIOSGA029170, BGIOSGA029174, BGIOSGA029175, BGIOSGA029176, BGIOSGA029178, BGIOSGA029182, BGIOSGA029186, BGIOSGA029187, BGIOSGA029189, BGIOSGA029191, BGIOSGA029193, BGIOSGA029195,
BGIOSGA029197, BGIOSGA029198, BGIOSGA029200, BGIOSGA029201, BGIOSGA029202, BGIOSGA029203, BGIOSGA029204, BGIOSGA029205, BGIOSGA029206, BGIOSGA029207, BGIOSGA029208, BGIOSGA029213, BGIOSGA029215, BGIOSGA029216, BGIOSGA029218, BGIOSGA029220, BGIOSGA029228, BGIOSGA029230, BGIOSGA029231, BGIOSGA029232, BGIOSGA029236, BGIOSGA029238, BGIOSGA029239, BGIOSGA029242, BGIOSGA029250,
BGIOSGA029252, BGIOSGA029256, BGIOSGA029267, BGIOSGA029270, BGIOSGA029271, BGIOSGA029273, BGIOSGA029275, BGIOSGA029279, BGIOSGA029281, BGIOSGA029282, BGIOSGA029284, BGIOSGA029285, BGIOSGA029291, BGIOSGA029293, BGIOSGA029295, BGIOSGA029297, BGIOSGA029298, BGIOSGA029300, BGIOSGA029302, BGIOSGA029303, BGIOSGA029308, BGIOSGA029310, BGIOSGA029318, BGIOSGA029319, BGIOSGA029322,
BGIOSGA029325, BGIOSGA029327, BGIOSGA029332, BGIOSGA029340, BGIOSGA029341, BGIOSGA029342, BGIOSGA029345, BGIOSGA029346, BGIOSGA029347, BGIOSGA029348, BGIOSGA029350, BGIOSGA029351, BGIOSGA029353, BGIOSGA029355, BGIOSGA029356, BGIOSGA029357, BGIOSGA029359, BGIOSGA029361, BGIOSGA029362, BGIOSGA029367, BGIOSGA029368, BGIOSGA029370, BGIOSGA029371, BGIOSGA029373, BGIOSGA029374,
BGIOSGA029378, BGIOSGA029380, BGIOSGA029381, BGIOSGA029383, BGIOSGA029384, BGIOSGA029385, BGIOSGA029389, BGIOSGA029390, BGIOSGA029392, BGIOSGA029395, BGIOSGA029396, BGIOSGA029397, BGIOSGA029398, BGIOSGA029400, BGIOSGA029401, BGIOSGA029402, BGIOSGA029403, BGIOSGA029404, BGIOSGA029405, BGIOSGA029407, BGIOSGA029408, BGIOSGA029410, BGIOSGA029411, BGIOSGA029414, BGIOSGA029419
